signalling > receptor kinases > leucine rich repeat VIII > type 2;signalling > receptor kinases > wheat LRK10 like;signalling > receptor kinases
Chlamydomonas reinhardtii, MapMan bin assignment (MapMan 3, JGI v5.5)

Parent bin: signalling > receptor kinases > leucine rich repeat VIII > type 2;signalling > receptor kinases > wheat LRK10 like;signalling
Child terms with annotated genes: signalling > receptor kinases > leucine rich repeat VIII > type 2;signalling > receptor kinases > wheat LRK10 like;signalling > receptor kinases > DUF 26;protein (1)

signalling > receptor kinases > leucine rich repeat VIII > type 2;signalling > receptor kinases > wheat LRK10 like;signalling > receptor kinases > DUF 26;protein (1):
- CHLRE_02g087850v5 (uncharacterized protein)
